Terpenoid backbone biosynthesis - Stygiolobus caldivivus
KEGG pathway csty00900
Organism: Stygiolobus caldivivus (Prokaryotes > Archaea > Thermoproteota > Stygiolobus)
Derived from the reference map by orthology, which does not show that the pathway is active here.
Class: Metabolism > Metabolism of terpenoids and polyketides

C5 isoprenoid biosynthesis, mevalonate pathway (module M00095, complete in this genome):
1) Acetyl-CoA <=> Acetoacetyl-CoA. 2 Acetyl-CoA <=> CoA + Acetoacetyl-CoA (R00238, EC 2.3.1.9). Catalysed by acetyl-CoA C-acetyltransferase: KN1_03100, KN1_09240, KN1_09720, KN1_09730, KN1_25790.
2) Acetoacetyl-CoA + Acetyl-CoA => (S)-3-Hydroxy-3-methylglutaryl-CoA. (S)-3-Hydroxy-3-methylglutaryl-CoA + CoA <=> Acetyl-CoA + H2O + Acetoacetyl-CoA (R01978, EC 2.3.3.10). Catalysed by hydroxymethylglutaryl-CoA synthase: KN1_25780.
3) (S)-3-Hydroxy-3-methylglutaryl-CoA => (R)-Mevalonate. (R)-Mevalonate + CoA + 2 NADP+ <=> (S)-3-Hydroxy-3-methylglutaryl-CoA + 2 NADPH + 2 H+ (R02082, EC 1.1.1.34). Catalysed by hydroxymethylglutaryl-CoA reductase (NADPH): KN1_25810.
4) (R)-Mevalonate => (R)-5-Phosphomevalonate. ATP + (R)-Mevalonate <=> ADP + (R)-5-Phosphomevalonate (R02245, EC 2.7.1.36). Catalysed by mevalonate kinase: KN1_06010.
5) (R)-5-Phosphomevalonate => (R)-5-Diphosphomevalonate. ATP + (R)-5-Phosphomevalonate <=> ADP + (R)-5-Diphosphomevalonate (R03245, EC 2.7.4.2). Catalysed by phosphomevalonate kinase: KN1_15050.
6) (R)-5-Diphosphomevalonate => Isopentenyl diphosphate. ATP + (R)-5-Diphosphomevalonate <=> ADP + Orthophosphate + Isopentenyl diphosphate + CO2 (R01121, EC 4.1.1.33). Catalysed by diphosphomevalonate decarboxylase: KN1_15040.
7) Isopentenyl diphosphate <=> Dimethylallyl diphosphate (R01123, EC 5.3.3.2). Catalysed by isopentenyl-diphosphate Delta-isomerase: KN1_04840.

C10-C20 isoprenoid biosynthesis, bacteria (module M00364, complete in this genome):
1) Dimethylallyl diphosphate + Isopentenyl diphosphate => Geranyl diphosphate. Dimethylallyl diphosphate + Isopentenyl diphosphate <=> Diphosphate + Geranyl diphosphate (R01658, EC 2.5.1.1). Catalysed by geranylgeranyl diphosphate synthase, type I: KN1_04830.
2) Geranyl diphosphate + Isopentenyl diphosphate => trans,trans-Farnesyl diphosphate. Geranyl diphosphate + Isopentenyl diphosphate <=> Diphosphate + trans,trans-Farnesyl diphosphate (R02003, EC 2.5.1.10). Catalysed by geranylgeranyl diphosphate synthase, type I: KN1_04830.
3) trans,trans-Farnesyl diphosphate + Isopentenyl diphosphate => Geranylgeranyl diphosphate. trans,trans-Farnesyl diphosphate + Isopentenyl diphosphate <=> Diphosphate + Geranylgeranyl diphosphate (R02061, EC 2.5.1.29). Catalysed by geranylgeranyl diphosphate synthase, type I: KN1_04830.

Further reactions:
- trans-Anhydromevalonate 5-phosphate => Isopentenyl phosphate. trans-Anhydromevalonate 5-phosphate <=> Isopentenyl phosphate + CO2 (R12895, EC 4.1.1.126). Catalysed by flavin prenyltransferase: KN1_20150.
- Geranylgeranyl diphosphate => all-trans-Hexaprenyl diphosphate. Geranylgeranyl diphosphate + 2 Isopentenyl diphosphate <=> all-trans-Hexaprenyl diphosphate + 2 Diphosphate (R09246, EC 2.5.1.82). Catalysed by hexaprenyl diphosphate synthase: KN1_02790.
- Geranylgeranyl diphosphate => tritrans,heptacis-Undecaprenyl diphosphate. Geranylgeranyl diphosphate + 7 Isopentenyl diphosphate <=> 7 Diphosphate + tritrans,heptacis-Undecaprenyl diphosphate (R09730, EC 2.5.1.89). Catalysed by tritrans,polycis-undecaprenyl-diphosphate synthase [geranylgeranyl-diphosphate specific]: KN1_18100.

Modules complete in this genome:
- C10-C20 isoprenoid biosynthesis, bacteria (M00364)
- C10-C20 isoprenoid biosynthesis, archaea (M00365)
- C5 isoprenoid biosynthesis, mevalonate pathway (M00095)
